Pathway: Monobactam biosynthesis - Chondrus crispus (carragheen)
KEGG pathway ccp00261
Organism: Chondrus crispus (carragheen) (Eukaryotes > Plants > Red algae > Florideophyceae)
Genes are placed on KEGG's reference pathway by orthology. The organism may not use every step.
Only part of this genome's gene assignments is listed here.
Class: Metabolism > Biosynthesis of other secondary metabolites

Reactions:
* L-Aspartate => 4-Phospho-L-aspartate. ATP + L-Aspartate <=> ADP + 4-Phospho-L-aspartate (R00480, EC 2.7.2.4). Catalysed by aspartate kinase: CHC_T00002228001; bifunctional aspartokinase / homoserine dehydrogenase 1: CHC_T00008550001.
* Sulfate => Adenylyl sulfate. ATP + Sulfate <=> Diphosphate + Adenylyl sulfate (R00529, EC 2.7.7.4). Catalysed by sulfate adenylyltransferase: CHC_T00008927001; 3'-phosphoadenosine 5'-phosphosulfate synthase: CHC_T00008316001.
* (2S,4S)-4-Hydroxy-2,3,4,5-tetrahydrodipicolinate => 2,3,4,5-Tetrahydrodipicolinate. 2,3,4,5-Tetrahydrodipicolinate + NAD+ + H2O <=> (2S,4S)-4-Hydroxy-2,3,4,5-tetrahydrodipicolinate + NADH + H+ (R04198, EC 1.17.1.8). Catalysed by 4-hydroxy-tetrahydrodipicolinate reductase: CHC_T00003353001.
* (2S,4S)-4-Hydroxy-2,3,4,5-tetrahydrodipicolinate => 2,3,4,5-Tetrahydrodipicolinate. 2,3,4,5-Tetrahydrodipicolinate + NADP+ + H2O <=> (2S,4S)-4-Hydroxy-2,3,4,5-tetrahydrodipicolinate + NADPH + H+ (R04199, EC 1.17.1.8). Catalysed by 4-hydroxy-tetrahydrodipicolinate reductase: CHC_T00003353001.

Other genes on the map:
* CHC_T00009423001: aspartate-semialdehyde dehydrogenase (AsA dehydrogenase) [K00133; EC 1.2.1.11]
